NAD(+) biosynthesis in Ictalurus furcatus

Class: Cofactor biosynthesis. Proteins placed by automatic annotation (unreviewed entries).

Sub-pathway: deamido-NAD(+) from nicotinate D-ribonucleotide
Step 1 of 1: nicotinate-nucleotide adenylyltransferase (EC 2.7.7.18); nicotinamide-nucleotide adenylyltransferase (EC 2.7.7.1). Genes: NMNA2 (E3TC98)
  nicotinate beta-D-ribonucleotide + ATP + H(+) = deamido-NAD(+) + diphosphate [RHEA:22860]
  beta-nicotinamide D-ribonucleotide + ATP + H(+) = diphosphate + NAD(+) [RHEA:21360]

Sub-pathway: quinolinate from L-kynurenine
Step 3 of 3: 3-hydroxyanthranilate 3,4-dioxygenase (EC 1.13.11.6). Genes: 3HAO (E3TD82)
  3-hydroxyanthranilate + O2 = (2Z,4Z)-2-amino-3-carboxymuconate 6-semialdehyde [RHEA:17953]
